Monoterpenoid biosynthesis - Setaria viridis (green foxtail)
KEGG pathway svs00902
Organism: Setaria viridis (green foxtail) (Eukaryotes > Plants > Monocots > Grass family)
Projected from a reference pathway through KEGG orthologs, so not all of it need apply to this organism.
Only part of this genome's gene assignments is listed here.
Class: Metabolism > Metabolism of terpenoids and polyketides

Monoterpenoids (C10 terpenoids) are a group of terpenoids consisting of two isoprene units. They are derived from geranyl diphosphate (GPP). Most monoterpenoids are volatile oils with highly distinctive aromas and flavors, such as essential oils, turpentine, and oleoresins of coniferous plants. This map shows some examples. The monoterpene ketone l-menthone is specifically converted to l-menthol and d-neomenthol in mature peppermint leaves. The iridoids constitute a family of highly oxygenated monoterpenes, mixtures of which are present in many medicinal plants, such as valerian. They are derived from geraniol or nerol via oxidation of a terminal methyl group. The cyclopentane ring of loganin can itself be cleaved in a further P450-dependent step, leading to secologanin, which provides the carbon skeleton for many powerfully bioactive secondary metabolites of indole alkaloids.

Reactions
  Geranyl diphosphate => (+)-Linalool. Geranyl diphosphate + H2O <=> (+)-Linalool + Diphosphate (R07631, EC 4.2.3.25). Catalysed by (3S)-linalool synthase: 117837512, 117844560, 117862933.
